Manes.14G065600 targets
Manihot esculenta, PlantRegMap

Method: promoter motif matches that lie in conserved elements or pass the FunTFBS conservation filter

Targets with a functional binding site (FunTFBS) (91):
Manes.01G034100, Manes.01G106300, Manes.01G139900, Manes.01G154400, Manes.01G215900, Manes.01G271300, Manes.02G000900, Manes.02G033900, Manes.02G137000, Manes.02G206800, Manes.03G018700, Manes.03G040000, Manes.03G068200, Manes.03G083700, Manes.03G092100, Manes.03G175600, Manes.03G192200, Manes.04G005000, Manes.04G035800, Manes.04G041300, Manes.04G095900, Manes.04G120800, Manes.04G159100, Manes.05G015800, Manes.05G015900,
Manes.05G019800, Manes.05G056900, Manes.05G128000, Manes.05G157100, Manes.05G180000, Manes.05G205700, Manes.06G057800, Manes.06G088400, Manes.06G127100, Manes.07G034600, Manes.07G038700, Manes.07G121200, Manes.07G132100, Manes.08G058000, Manes.08G172100, Manes.09G098600, Manes.09G104000, Manes.09G127700, Manes.09G132300, Manes.10G011900, Manes.10G039300, Manes.10G069000, Manes.10G092100, Manes.10G110900, Manes.10G124800,
Manes.10G131700, Manes.11G136100, Manes.11G151800, Manes.11G155200, Manes.11G164700, Manes.12G018000, Manes.12G084900, Manes.12G104600, Manes.12G140700, Manes.13G002700, Manes.13G011200, Manes.13G020600, Manes.13G040200, Manes.13G055200, Manes.13G096500, Manes.14G050600, Manes.14G078600, Manes.14G087700, Manes.14G123300, Manes.14G162200, Manes.15G088000, Manes.15G088200, Manes.15G088300, Manes.15G108900, Manes.15G128300,
Manes.15G144000, Manes.15G164900, Manes.15G173000, Manes.15G179500, Manes.16G032600, Manes.16G062300, Manes.16G113300, Manes.17G012200, Manes.17G061400, Manes.17G099600, Manes.17G107500, Manes.18G052200, Manes.18G068900, Manes.18G071000, Manes.18G118200, Manes.S029400

Targets with a motif in a conserved element (399):
Manes.01G094200, Manes.03G066300, Manes.18G075500, Manes.18G074400, Manes.18G004200, Manes.08G063800, Manes.04G027300, Manes.11G034900, Manes.06G123000, Manes.15G015600, Manes.06G095300, Manes.18G035500, Manes.02G128900, Manes.06G023200, Manes.16G039400, Manes.10G053800, Manes.04G022900, Manes.09G143100, Manes.08G031800, Manes.02G154100, Manes.07G075900, Manes.03G130000, Manes.04G087600, Manes.06G146100, Manes.03G097300,
Manes.14G127500, Manes.17G062400, Manes.17G062700, Manes.13G045100, Manes.07G005800, Manes.01G035100, Manes.18G049100, Manes.05G172200, Manes.05G030900, Manes.02G035400, Manes.06G092300, Manes.09G134400, Manes.S026600, Manes.13G153200, Manes.13G052300, Manes.05G145500, Manes.12G030400, Manes.10G146000, Manes.15G127800, Manes.03G196800, Manes.07G044400, Manes.15G162400, Manes.06G008200, Manes.03G110900, Manes.03G073400,
Manes.12G140100, Manes.14G146900, Manes.05G054800, Manes.15G086100, Manes.06G133300, Manes.14G065600, Manes.09G156100, Manes.01G137600, Manes.16G058300, Manes.12G091200, Manes.02G169500, Manes.13G026000, Manes.10G129000, Manes.04G060800, Manes.06G141000, Manes.05G026500, Manes.S095900, Manes.07G090300, Manes.08G032300, Manes.17G010300, Manes.04G135000, Manes.09G026800, Manes.12G016200, Manes.08G116400, Manes.13G041200,
Manes.14G001900, Manes.09G018500, Manes.04G162100, Manes.09G121700, Manes.05G094100, Manes.18G102500, Manes.11G045000, Manes.12G144700, Manes.14G144200, Manes.11G123400, Manes.15G084700, Manes.13G072200, Manes.11G052300, Manes.14G024700, Manes.09G108500, Manes.06G034800, Manes.02G185500, Manes.08G149600, Manes.11G052700, Manes.02G160500, Manes.01G139400, Manes.09G145500, Manes.10G118400, Manes.11G053600, Manes.06G154700,
Manes.13G069400, Manes.02G147400, Manes.05G039800, Manes.16G134600, Manes.14G141800, Manes.15G033400, Manes.S080700, Manes.01G170000, Manes.13G042800, Manes.05G065100, Manes.07G102400, Manes.15G154300, Manes.16G050200, Manes.01G167900, Manes.12G142700, Manes.01G072400, Manes.02G189900, Manes.04G127500, Manes.02G055900, Manes.14G093800, Manes.09G065700, Manes.13G041300, Manes.05G085600, Manes.06G051200, Manes.14G092600,
Manes.02G204200, Manes.01G202800, Manes.02G196600, Manes.17G031100, Manes.13G043500, Manes.12G019700, Manes.01G223400, Manes.02G176200, Manes.15G107500, Manes.15G051700, Manes.18G144600, Manes.04G150500, Manes.15G178700, Manes.07G131000, Manes.17G042600, Manes.07G084700, Manes.05G106700, Manes.03G130900, Manes.05G153200, Manes.05G027400, Manes.S090000, Manes.04G097200, Manes.01G127900, Manes.14G135000, Manes.06G093900,
Manes.03G202600, Manes.02G101700, Manes.13G141900, Manes.13G038000, Manes.01G166700, Manes.16G108200, Manes.03G074800, Manes.S001700, Manes.01G229900, Manes.09G139200, Manes.18G100200, Manes.15G014900, Manes.07G076300, Manes.11G070700, Manes.03G097700, Manes.13G036900, Manes.05G088900, Manes.16G074600, Manes.02G018700, Manes.14G100600, Manes.09G105600, Manes.14G122900, Manes.06G126900, Manes.15G070600, Manes.03G099300,
Manes.01G068100, Manes.S010100, Manes.11G024000, Manes.10G022600, Manes.02G220000, Manes.03G043900, Manes.17G095200, Manes.12G065100, Manes.14G047400, Manes.17G065300, Manes.17G007600, Manes.15G147600, Manes.05G094900, Manes.09G047000, Manes.09G031700, Manes.06G116200, Manes.S065800, Manes.12G130900, Manes.11G094000, Manes.17G055900, Manes.03G087600, Manes.05G101800, Manes.03G129900, Manes.11G106800, Manes.06G102000,
Manes.12G018700, Manes.09G136200, Manes.02G172300, Manes.08G058200, Manes.02G136200, Manes.08G031400, Manes.05G106900, Manes.13G002200, Manes.08G082200, Manes.04G098600, Manes.S075600, Manes.01G272600, Manes.06G089500, Manes.15G048700, Manes.15G122900, Manes.13G061900, Manes.06G066400, Manes.13G141600, Manes.06G072600, Manes.17G014400, Manes.12G107700, Manes.02G184600, Manes.07G031000, Manes.01G015600, Manes.10G152700,
Manes.18G029900, Manes.01G030700, Manes.18G088800, Manes.S008300, Manes.18G140500, Manes.15G116100, Manes.08G051600, Manes.06G118400, Manes.04G141200, Manes.14G087600, Manes.15G005600, Manes.08G015500, Manes.13G063200, Manes.05G143300, Manes.09G074200, Manes.15G083200, Manes.04G116400, Manes.02G052900, Manes.17G068500, Manes.16G021100, Manes.09G005500, Manes.06G069400, Manes.03G105000, Manes.05G129800, Manes.14G116200,
Manes.10G029100, Manes.01G123800, Manes.03G175100, Manes.04G020100, Manes.03G120500, Manes.16G122300, Manes.02G099600, Manes.03G182000, Manes.11G131300, Manes.09G179800, Manes.03G207700, Manes.12G110100, Manes.09G149800, Manes.09G150700, Manes.13G141500, Manes.07G103900, Manes.04G113300, Manes.01G172800, Manes.08G099100, Manes.18G086300, Manes.14G051200, Manes.03G077600, Manes.14G046200, Manes.08G112300, Manes.04G102600,
Manes.13G122800, Manes.10G138600, Manes.05G077500, Manes.17G020700, Manes.10G108100, Manes.08G031700, Manes.16G114800, Manes.11G086200, Manes.01G127700, Manes.18G099800, Manes.11G085200, Manes.05G043800, Manes.10G031200, Manes.02G166000, Manes.01G066400, Manes.05G057000, Manes.02G179100, Manes.02G081500, Manes.09G179000, Manes.01G066900, Manes.05G137200, Manes.06G108900, Manes.11G068600, Manes.12G048300, Manes.04G148600,
Manes.08G061000, Manes.07G047900, Manes.02G004300, Manes.18G138100, Manes.06G060000, Manes.06G153600, Manes.12G137700, Manes.14G021400, Manes.01G060800, Manes.18G095500, Manes.16G056600, Manes.14G095700, Manes.12G047700, Manes.06G007500, Manes.06G123500, Manes.15G129400, Manes.06G016500, Manes.16G108600, Manes.01G143400, Manes.05G026600, Manes.14G157900, Manes.01G100300, Manes.04G071700, Manes.01G128400, Manes.05G183200,
Manes.05G123900, Manes.15G117600, Manes.05G107500, Manes.01G118800, Manes.16G006700, Manes.S000100, Manes.02G055300, Manes.16G120100, Manes.08G064400, Manes.01G095500, Manes.14G107900, Manes.S093700, Manes.11G015500, Manes.04G006300, Manes.14G021300, Manes.07G118000, Manes.05G131800, Manes.14G045700, Manes.03G104700, Manes.16G098200, Manes.05G196400, Manes.16G093200, Manes.12G135900, Manes.05G050600, Manes.04G004100,
Manes.05G134400, Manes.S095100, Manes.08G169600, Manes.15G100700, Manes.S050700, Manes.13G056400, Manes.10G140700, Manes.14G151900, Manes.13G144400, Manes.05G203900, Manes.12G037800, Manes.09G043500, Manes.02G167300, Manes.01G238800, Manes.06G159400, Manes.02G121600, Manes.07G038100, Manes.12G081900, Manes.01G204900, Manes.12G108100, Manes.16G090000, Manes.01G089100, Manes.15G031100, Manes.01G120000, Manes.01G040700,
Manes.16G133000, Manes.03G159500, Manes.15G041300, Manes.09G169000, Manes.14G153000, Manes.12G040200, Manes.11G037100, Manes.14G078500, Manes.07G129600, Manes.04G136800, Manes.17G094500, Manes.15G014000, Manes.06G122900, Manes.10G022200, Manes.15G085000, Manes.01G272700, Manes.01G203300, Manes.05G136700, Manes.07G043900, Manes.06G013200, Manes.02G143500, Manes.01G163500, Manes.07G098900, Manes.05G015600
